A KEGG organism pathway
Organism: Mycolicibacterium farcinogenes (Prokaryotes > Bacteria > Actinomycetota > Mycolicibacterium)
The steps and any description are KEGG's general ones. This genome's genes are matched to them by orthology.

Reactions:
- 3-Dehydrosphinganine => Sphinganine. Sphinganine + NADP+ <=> 3-Dehydrosphinganine + NADPH + H+ (R02978, EC 1.1.1.102). Catalysed by 3-dehydrosphinganine reductase: K6L26_26505.
- 3-Dehydrosphinganine => Oxidized ceramide. 3-Dehydrosphinganine + Acyl-CoA <=> Oxidized ceramide + CoA (R13552, EC 2.3.1.-). Catalysed by bacterial ceramide synthase: K6L26_05150.
- Sulfatide => Galactosylceramide. Sulfatide + H2O <=> Galactosylceramide + Sulfate (R04856, EC 3.1.6.1). Catalysed by arylsulfatase: K6L26_09050, K6L26_09055.

Other genes on the map:
- K6L26_28335: SDR family NAD(P)-dependent oxidoreductase

The pathway described above: Sphingolipid metabolism - Mycolicibacterium farcinogenes
KEGG pathway mfg00600
Class: Metabolism > Lipid metabolism
